A KEGG organism pathway
Organism: Berryella intestinalis (Prokaryotes > Bacteria > Actinomycetota > Berryella)
Derived from the reference map by orthology, which does not show that the pathway is active here.
Only part of this genome's gene assignments is listed here.

[Genes]
JI75_04030: polynucleotide phosphorylase [K00962; EC 2.7.7.8]
JI75_01095: crossover junction endodeoxyribonuclease RuvC [K01159; EC 3.1.21.10]
JI75_00135: replicative DNA helicase [K02314; EC 5.6.2.3]
JI75_02445: DNA replication protein DnaC [K02315]
JI75_03850: DNA primase [K02316; EC 2.7.7.101]
JI75_06065: DNA polymerase I [K02335; EC 2.7.7.7]
JI75_01425: DNA polymerase III subunit alpha [K02337; EC 2.7.7.7]
JI75_00015: DNA polymerase III subunit beta [K02338; EC 2.7.7.7]
JI75_03945: DNA polymerase III subunit delta [K02340; EC 2.7.7.7]
JI75_02325: DNA polymerase III subunit delta' [K02341; EC 2.7.7.7]
JI75_01100: holliday junction DNA helicase RuvA [K03550]
JI75_01105: holliday junction DNA helicase RuvB [K03551; EC 5.6.2.4]
JI75_04090: recombination protein RecA [K03553]
JI75_04015: DNA repair protein RecO (recombination protein O) [K03584]
JI75_00020: DNA replication and repair protein RecF [K03629]
JI75_08320: DNA repair protein RecN (Recombination protein N) [K03631]
JI75_01530: ATP-dependent DNA helicase RecQ [K03654; EC 5.6.2.4]
JI75_08770: ATPase AAA [K03655; EC 5.6.2.4]
JI75_03005: ATP-dependent DNA helicase UvrD/PcrA/SRS2 [K03657; EC 5.6.2.4]
JI75_06685: primosomal protein N' (replication factor Y) (superfamily II helicase) [K04066; EC 5.6.2.4]
JI75_01865: recombination protein RecR [K06187]
JI75_01195: ATP-dependent helicase/nuclease subunit A [K16898; EC 5.6.2.4, 3.1.-.-]

The pathway described above: Homologous recombination - Berryella intestinalis
KEGG pathway cbac03440
Class: Genetic Information Processing > Replication and repair
